Organism: Setaria italica
Source: MapMan bin assignment (PLAZA 5.0)

Genes assigned to this bin (1):
- Seita.7G088400

MapMan bin: RNA biosynthesis > transcriptional regulation > transcription factor (S1Fa)
Identifier: 15.5.31
Parent bin: RNA biosynthesis > transcriptional regulation
